# RNA processing > pre-mRNA splicing > U2-type-intron-specific major spliceosome > U4/U6 small nuclear ribonucleoprotein particle (snRNP)

Organism: Aegilops tauschii
Source: MapMan bin assignment (PLAZA 5.0)

RNA processing > pre-mRNA splicing > U2-type-intron-specific major spliceosome > U4/U6 small nuclear ribonucleoprotein particle (snRNP) > protein factor (PRPF3) (1):
- AET5Gv20422000

RNA processing > pre-mRNA splicing > U2-type-intron-specific major spliceosome > U4/U6 small nuclear ribonucleoprotein particle (snRNP) > protein factor (PRPF4) (2):
- AET4Gv20377000
- AET2Gv20364700

RNA processing > pre-mRNA splicing > U2-type-intron-specific major spliceosome > U4/U6 small nuclear ribonucleoprotein particle (snRNP) > protein factor (PRPF31) (1):
AET1Gv20905000

RNA processing > pre-mRNA splicing > U2-type-intron-specific major spliceosome > U4/U6 small nuclear ribonucleoprotein particle (snRNP) > protein factor (NHP2L1/SNU13) (2):
- AET4Gv20577400
- AET6Gv20726500

Identifier: 16.2.1.3
Parent bin: RNA processing > pre-mRNA splicing > U2-type-intron-specific major spliceosome
Child terms with annotated genes: RNA processing > pre-mRNA splicing > U2-type-intron-specific major spliceosome > U4/U6 small nuclear ribonucleoprotein particle (snRNP) > protein factor (PRPF3) (1); RNA processing > pre-mRNA splicing > U2-type-intron-specific major spliceosome > U4/U6 small nuclear ribonucleoprotein particle (snRNP) > protein factor (PRPF4) (2); RNA processing > pre-mRNA splicing > U2-type-intron-specific major spliceosome > U4/U6 small nuclear ribonucleoprotein particle (snRNP) > protein factor (PRPF31) (1); RNA processing > pre-mRNA splicing > U2-type-intron-specific major spliceosome > U4/U6 small nuclear ribonucleoprotein particle (snRNP) > protein factor (NHP2L1/SNU13) (2)
